Glycerol degradation via glycerol kinase pathway in Neomicrococcus lactis

Class: Polyol metabolism. Proteins placed by automatic annotation (unreviewed entries).

Sub-pathway: sn-glycerol 3-phosphate from glycerol
Step 1 of 1: glycerol kinase (EC 2.7.1.30). Genes: glpK (BKA12_000778, A0A7W8Y9Z9)
  glycerol + ATP = sn-glycerol 3-phosphate + ADP + H(+) [RHEA:21644]
